Alternate Carbon Metabolism in Noviherbaspirillum humi U15
Subsystem of EMBL GEMs Noviherbaspirillum humi U15, a genome-scale metabolic model of Noviherbaspirillum humi U15. It holds 100 reactions and 82 genes.
The model file names no subsystems; reactions are grouped by the subsystem or pathway that their identifiers have in BiGG, VMH, KEGG or MetaCyc, so a group may be only a fragment of its pathway.

1. 2-dehydro-D-gluconate reductase (NADH) (2DGLCNRx)
   H+ + Nicotinamide adenine dinucleotide - reduced + 2-Dehydro-D-gluconate => D-Gluconate + Nicotinamide adenine dinucleotide  (cytosol)
   Genes: WP_089399202.1

2. 5-dehydro-D-gluconate reductase (5DGLCNR), EC 1.1.1.69
   5-Dehydro-D-gluconate + H+ + Nicotinamide adenine dinucleotide phosphate - reduced <=> D-Gluconate + Nicotinamide adenine dinucleotide phosphate  (cytosol)
   Genes: WP_089399526.1

3. 2-dehydro-D-gluconate reductase (NADPH) (2DGLCNRy), EC 1.1.1.215
   H+ + Nicotinamide adenine dinucleotide phosphate - reduced + 2-Dehydro-D-gluconate => D-Gluconate + Nicotinamide adenine dinucleotide phosphate  (cytosol)
   Genes: WP_089399202.1

4. 2hh24dd hydratase (2HH24DDH1)
   H2O + 2-Hydroxyhepta-2-4-dienedioate => 2,4-Dihydroxyhept-2-enedioate  (cytosol)
   Genes: WP_089399096.1

5. 2,4-dihydroxyhept-2-ene-1,7-dioic acid aldolase (DHEDAA), EC 4.1.2.52
   2,4-Dihydroxyhept-2-enedioate => Pyruvate + Succinic semialdehyde  (cytosol)
   Genes: WP_089398591.1

6. 2-dehydro-3-deoxy-6-phosphogalactonate aldolase (DDPGALA), EC 4.1.2.55
   2-Dehydro-3-deoxy-D-galactonate 6-phosphate <=> Glyceraldehyde 3-phosphate + Pyruvate  (cytosol)
   Genes: WP_089399516.1

7. Methylisocitrate lyase (MCITL2), EC 4.1.3.30
   Methylisocitrate <=> Pyruvate + Succinate  (cytosol)
   Genes: WP_089399257.1

8. 3-oxoacid CoA-transferase (Succinyl-CoA: 3-methylbutanoate) (OCOAT2r)
   Succinyl-CoA + 3-Methylbutanoic acid <=> Succinate + Isovaleryl-CoA  (cytosol)

9. 4-methyl-2-oxopentaoate dehydrogenase (ferredoxin) (VOR1b)
   4-Methyl-2-oxopentanoate + Coenzyme A + Ferredoxin (oxidized form 4:2) <=> CO2 + H+ + Isovaleryl-CoA + Ferredoxin (reduced form 4:2)  (cytosol)

10. 3-(3-hydroxy-phenyl)propionate hydroxylase (3HPPPNH), EC 1.14.13.127
   3-(3-hydroxy-phenyl)propionate + H+ + Nicotinamide adenine dinucleotide - reduced + O2 => 3-(2,3-Dihydroxyphenyl)propanoate + H2O + Nicotinamide adenine dinucleotide  (cytosol)
   Genes: WP_089401667.1

11. 2,3-dihydroxypheylpropionate 1,2-dioxygenase (HPPPNDO), EC 1.13.11.16
   3-(2,3-Dihydroxyphenyl)propanoate + O2 => H+ + 2-Hydroxy-6-oxonona-2,4-diene-1,9-dioate  (cytosol)

12. 2-hydroxy-6-ketonona-2,4-dienedioic acid hydrolase (HKNDDH), EC 3.7.1.14
   H2O + 2-Hydroxy-6-oxonona-2,4-diene-1,9-dioate => H+ + 2-Oxopent-4-enoate + Succinate  (cytosol)
   Genes: WP_089399106.1

13. 2-oxopent-4-enoate hydratase (OP4ENH), EC 4.2.1.80
   H2O + 2-Oxopent-4-enoate => 4-Hydroxy-2-oxopentanoate  (cytosol)
   Genes: WP_089399096.1 or WP_089401294.1

14. 4-hydroxy-2-oxopentanoate aldolase (HOPNTAL), EC 4.1.3.39
   4-Hydroxy-2-oxopentanoate => Acetaldehyde + Pyruvate  (cytosol)

15. Aldehyde dehydrogenase (acetaldehyde, NAD) (ALDD2x), EC 1.2.1.5
   Acetaldehyde + H2O + Nicotinamide adenine dinucleotide => Acetate + 2 H+ + Nicotinamide adenine dinucleotide - reduced  (cytosol)
   Genes: WP_089400383.1 or WP_089401746.1 or (WP_089401164.1 and WP_089401746.1)

16. Arabinose-5-phosphate isomerase (A5PISO), EC 5.3.1.13
   D-Ribulose 5-phosphate <=> D-Arabinose 5-phosphate  (cytosol)
   Genes: WP_089400447.1

17. Acetate-CoA ligase (ADP-forming) (ACCOAL), EC 6.2.1.13
   ATP + Coenzyme A + Propionate (n-C3:0) => ADP + Phosphate + Propanoyl-CoA  (cytosol)
   Genes: WP_089398149.1 or WP_089399261.1 or WP_089399572.1

18. 2-methylcitrate synthase (MCITS), EC 2.3.3.5
   H2O + Oxaloacetate + Propanoyl-CoA => 2-Methylcitrate + Coenzyme A + H+  (cytosol)
   Genes: WP_089399258.1

19. 2-methylcitrate dehydratase (MCITD), EC 4.2.1.79
   2-Methylcitrate => Cis-2-Methylaconitate + H2O  (cytosol)

20. 2-methylisocitrate dehydratase (MICITDr), EC 4.2.1.99
   Cis-2-Methylaconitate + H2O <=> Methylisocitrate  (cytosol)
   Genes: WP_089398884.1 or WP_089399259.1 or WP_089401003.1

21. N-acetylmuramate 6-phosphate hydrolase (ACM6PH), EC 4.2.1.126
   N-acetylmuramate 6-phosphate + H2O => N-Acetyl-D-glucosamine 6-phosphate + D-Lactate  (cytosol)

22. N-acetylmannosamine 6-phosphate epimerase (AMANAPEr), EC 5.1.3.9
   N-Acetyl-D-mannosamine 6-phosphate <=> N-Acetyl-D-glucosamine 6-phosphate  (cytosol)

23. Alcohol dehydrogenase (methanol) (ALCD1), EC 1.1.1.244
   Methanol + Nicotinamide adenine dinucleotide <=> Formaldehyde + H+ + Nicotinamide adenine dinucleotide - reduced  (cytosol)
   Genes: WP_089397401.1

24. Alcohol dehydrogenase (glycerol) (ALCD19), EC 1.1.1.72
   D-Glyceraldehyde + H+ + Nicotinamide adenine dinucleotide - reduced <=> Glycerol + Nicotinamide adenine dinucleotide  (cytosol)
   Genes: WP_089397401.1 or WP_089397426.1 or WP_089401165.1

25. Glycerol kinase (GLYK), EC 2.7.1.30
   ATP + Glycerol => ADP + Glycerol 3-phosphate + H+  (cytosol)
   Genes: WP_089397754.1

26. Glycerol-3-phosphate dehydrogenase (NADP) (G3PD2), EC 1.1.1.94
   Glycerol 3-phosphate + Nicotinamide adenine dinucleotide phosphate <=> Dihydroxyacetone phosphate + H+ + Nicotinamide adenine dinucleotide phosphate - reduced  (cytosol)
   Genes: WP_089397868.1

27. Alcohol dehydrogenase (butanol) (ALCD4), EC 1.1.1, 1.1.1.-
   Nicotinamide adenine dinucleotide + Butanol <=> Butanal + H+ + Nicotinamide adenine dinucleotide - reduced  (cytosol)
   Genes: WP_089397401.1

28. Aldehyde dehydrogenase (butanal, NAD) (ALDD4)
   Butanal + H2O + Nicotinamide adenine dinucleotide => Butyrate (n-C4:0) + 2 H+ + Nicotinamide adenine dinucleotide - reduced  (cytosol)
   Genes: WP_089400383.1

29. Aldehyde dehydrogenase (phenylacetaldehyde, NAD) (ALDD19xr), EC 1.2.1.5
   H2O + Nicotinamide adenine dinucleotide + Phenylacetaldehyde <=> 2 H+ + Nicotinamide adenine dinucleotide - reduced + Phenylacetic acid  (cytosol)
   Genes: WP_089400633.1

30. Allantoate amidohydrolase (ALLTAMH), EC 3.5.3.9
   Allantoate + 2 H+ + 2 H2O => CO2 + 2 Ammonium + (-)-Ureidoglycolate  (cytosol)
   Genes: WP_089399748.1

31. Altronate hydrolase (ALTRH), EC 4.2.1.7
   D-Altronate => 2-Dehydro-3-deoxy-D-gluconate + H2O  (cytosol)
   Genes: WP_089398589.1

32. N-acetyl-D-mannosamine kinase (AMANK), EC 2.7.1.60
   N-Acetyl-D-mannosamine + ATP => N-Acetyl-D-mannosamine 6-phosphate + ADP + H+  (cytosol)
   Genes: WP_089397706.1 or WP_089399556.1

33. L-fucose isomerase (ARABDI), EC 5.3.1.3
   D Arabinose <=> D-Ribulose  (cytosol)
   Genes: WP_089397956.1

34. Arginine deiminase (ARGDr), EC 3.5.3.6
   L-Arginine + H2O => L-Citrulline + Ammonium  (cytosol)
   Genes: WP_089397533.1

35. 3,5-cyclic-nucleotide phosphodiesterase (CDGUNPD)
   H2O + Cyclic diguanosine monophosphate => H+ + 5-Phosphoguanylyl(3->5)guanosine  (cytosol)
   Genes: WP_089397920.1 or WP_089398169.1 or WP_089398635.1 or WP_089399544.1 or WP_089400247.1 or WP_089400974.1 or WP_089401036.1 or WP_089401285.1

36. Diacetylchitobiose-6-phosphate hydrolase (DC6PH)
   Diacetylchitobiose-6-phosphate + H2O => N-Acetyl-D-glucosamine + N-Acetyl-D-glucosamine 6-phosphate  (cytosol)

37. Beta-fructofuranosidase (FFSD), EC 3.2.1.26
   H2O + Sucrose 6-phosphate => D-Fructose + D-Glucose 6-phosphate  (cytosol)

38. Hexokinase (D-fructose:ATP) (HEX7), EC 2.7.1.4
   ATP + D-Fructose => ADP + D-Fructose 6-phosphate + H+  (cytosol)

39. Alpha,alpha-trehalose-phosphate synthase (UDP-forming) (TRE6PS), EC 2.4.1.15
   D-Glucose 6-phosphate + UDPglucose => H+ + Alpha,alpha'-Trehalose 6-phosphate + UDP  (cytosol)
   Genes: WP_089399555.1

40. Trehalose-6-phosphate hydrolase (TRE6PH), EC 3.2.1.93
   H2O + Alpha,alpha'-Trehalose 6-phosphate => D-Glucose 6-phosphate + D-Glucose  (cytosol)
   Genes: WP_089398766.1

41. Glycerol-2-phosphate phosphatase (G2PP), EC 3.1.3.19
   Glycerol 2-phosphate + H2O => Glycerol + Phosphate  (cytosol)
   Genes: WP_089397954.1

42. Galactarate dehydratase (GALCTD), EC 4.2.1.42
   D-Galactarate => 5-Dehydro-4-deoxy-D-glucarate + H2O  (cytosol)
   Genes: WP_089398589.1 or WP_089400353.1

43. 5-dehydro-4-deoxyglucarate aldolase (GLCRAL), EC 4.1.2.20
   5-Dehydro-4-deoxy-D-glucarate => 2-Hydroxy-3-oxopropanoate + Pyruvate  (cytosol)

44. Hydroxypyruvate isomerase (HPYRI), EC 5.3.1.22
   Hydroxypyruvate <=> 2-Hydroxy-3-oxopropanoate  (cytosol)
   Genes: WP_089401555.1

45. Tartronate semialdehyde reductase (TRSARr), EC 1.1.1.60
   2-Hydroxy-3-oxopropanoate + H+ + Nicotinamide adenine dinucleotide - reduced <=> (R)-Glycerate + Nicotinamide adenine dinucleotide  (cytosol)
   Genes: WP_089400549.1 or WP_089401482.1

46. Galactonate dehydratase (GALCTND), EC 4.2.1.6
   D-Galactonate => 2-Dehydro-3-deoxy-D-galactonate + H2O  (cytosol)
   Genes: WP_089399516.1 or WP_089400978.1

47. 2-dehydro-3-deoxygalactonokinase (DDGALK), EC 2.7.1.58
   2-Dehydro-3-deoxy-D-galactonate + ATP => 2-Dehydro-3-deoxy-D-galactonate 6-phosphate + ADP + H+  (cytosol)
   Genes: WP_089399515.1

48. Aldose-1-epimerase (GALM2pp), EC 5.1.3.3
   Beta D-Galactose => D-Galactose  (periplasm)
   Genes: WP_089397522.1

49. Glucarate dehydratase (GLCRD), EC 4.2.1.40
   D-Glucarate => 5-Dehydro-4-deoxy-D-glucarate + H2O  (cytosol)
   Genes: WP_089400133.1

50. Glucuronate isomerase (D-galacturonate) (GUI2), EC 5.3.1.12
   D-Galacturonate <=> D-Tagaturonate  (cytosol)

51. Tagaturonate reductase (TAGURr), EC 1.1.1.58
   D-Altronate + Nicotinamide adenine dinucleotide <=> H+ + Nicotinamide adenine dinucleotide - reduced + D-Tagaturonate  (cytosol)

52. Hexokinase (D-mannose:ATP) (HEX4), EC 2.7.1.7
   ATP + D-Mannose => ADP + H+ + D-Mannose 6-phosphate  (cytosol)

53. Phosphomannomutase (PMANM), EC 5.4.2.8
   D-Mannose 1-phosphate <=> D-Mannose 6-phosphate  (cytosol)
   Genes: WP_089401891.1

54. Hydroxypyruvate reductase (NADH) (HPYRRx), EC 1.1.1.81
   H+ + Hydroxypyruvate + Nicotinamide adenine dinucleotide - reduced => (R)-Glycerate + Nicotinamide adenine dinucleotide  (cytosol)
   Genes: WP_089397536.1 or WP_089399202.1 or WP_089400029.1 or WP_089401240.1

55. Hydroxypyruvate reductase (NADPH) (HPYRRy), EC 1.1.1.81
   H+ + Hydroxypyruvate + Nicotinamide adenine dinucleotide phosphate - reduced => (R)-Glycerate + Nicotinamide adenine dinucleotide phosphate  (cytosol)
   Genes: WP_089399202.1 or WP_089401240.1

56. Ketoinositol reductase (INOSR)
   Myo-Inositol + Nicotinamide adenine dinucleotide phosphate <=> H+ + Nicotinamide adenine dinucleotide phosphate - reduced + 2-Inosose  (cytosol)
   Genes: WP_089398628.1

57. Lactaldehyde dehydrogenase (LCADi), EC 1.2.1.22
   H2O + L-Lactaldehyde + Nicotinamide adenine dinucleotide => 2 H+ + L-Lactate + Nicotinamide adenine dinucleotide - reduced  (cytosol)
   Genes: WP_089397426.1 or WP_089400383.1 or WP_089400633.1

58. Lacaldehyde reductase (S-propane-1,2-diol forming) (LCARS), EC 1.1.1.77
   H+ + L-Lactaldehyde + Nicotinamide adenine dinucleotide - reduced <=> (S)-Propane-1,2-diol + Nicotinamide adenine dinucleotide  (cytosol)
   Genes: WP_089397401.1

59. Malate decarboxylating oxidoreductase (decarboxylating) (MALDDH), EC 1.1.1.83
   D-Malate + Nicotinamide adenine dinucleotide => CO2 + Nicotinamide adenine dinucleotide - reduced + Pyruvate  (cytosol)
   Genes: WP_089401234.1 or WP_089401251.1

60. Ring 1,2-phenylacetyl-CoA epoxidase (NADPH) (PACCOAE)
   H+ + Nicotinamide adenine dinucleotide phosphate - reduced + O2 + Phenylacetyl-CoA => H2O + Nicotinamide adenine dinucleotide phosphate + Ring 1,2-epoxyphenylacetyl-CoA  (cytosol)

61. Ring 1,2-epoxyphenylacetyl-CoA isomerase (oxepin-CoA forming) (REPHACCOAI)
   Ring 1,2-epoxyphenylacetyl-CoA <=> 2-oxepin-2(3H)-ylideneacetyl-CoA  (cytosol)
   Genes: WP_089399442.1

62. Oxepin-CoA hydrolase/ 3-oxo-5,6-dehydrosuberyl-CoA semialdehyde dehydrogenase (NADP+) (OXCOAHDH)
   2-oxepin-2(3H)-ylideneacetyl-CoA + 2 H2O + Nicotinamide adenine dinucleotide phosphate => 3-oxo-5,6-dehydrosuberyl-CoA + 2 H+ + Nicotinamide adenine dinucleotide phosphate - reduced  (cytosol)
   Genes: WP_089399436.1

63. 3-oxo-5,6-dehydrosuberyl-CoA thiolase (OXDHCOAT), EC 2.3.1.223
   3-oxo-5,6-dehydrosuberyl-CoA + Coenzyme A => 2,3-dehydroadipyl-CoA + Acetyl-CoA  (cytosol)
   Genes: WP_089399442.1 and WP_089401781.1

64. 2,3-dehydroadipyl-CoA hydratase (DHACOAH), EC 4.2.1.17
   2,3-dehydroadipyl-CoA + H2O <=> (3S)-3-Hydroxyadipyl-CoA  (cytosol)
   Genes: WP_089399442.1 or WP_089400725.1

65. 3-hydroxyadipyl-CoA dehydrogenase (NAD+) (HADPCOADH3), EC 1.1.1.35
   (3S)-3-Hydroxyadipyl-CoA + Nicotinamide adenine dinucleotide <=> H+ + Nicotinamide adenine dinucleotide - reduced + 3-Oxoadipyl-CoA  (cytosol)
   Genes: WP_089398377.1 or WP_089400993.1

66. Phosphoglycolate phosphatase (PGLYCP), EC 3.1.3.18
   2-Phosphoglycolate + H2O => Glycolate + Phosphate  (cytosol)
   Genes: WP_089399408.1 or WP_089401582.1

67. Glycolate oxidase (GLYCTO2)
   Glycolate + Ubiquinone-8 => Glyoxylate + Ubiquinol-8  (cytosol)
   Genes: WP_089398452.1 and WP_089398453.1 and WP_089398454.1

68. Glycolate oxidase (GLYCTO3)
   Glycolate + Menaquinone 8 => Glyoxylate + Menaquinol 8  (cytosol)
   Genes: WP_089398452.1 and WP_089398453.1 and WP_089398454.1

69. Glycolate oxidase (GLYCTO4)
   2-Demethylmenaquinone 8 + Glycolate => 2-Demethylmenaquinol 8 + Glyoxylate  (cytosol)
   Genes: WP_089398452.1 and WP_089398453.1 and WP_089398454.1

70. Ribokinase (RBK), EC 2.7.1.15
   ATP + D-Ribose => ADP + H+ + Alpha-D-Ribose 5-phosphate  (cytosol)

71. Sucrose hydrolyzing enzyme (SUCR), EC 3.2.1.48
   H2O + Sucrose => D-Fructose + D-Glucose  (cytosol)
   Genes: WP_089398767.1

72. L(+)-tartrate dehydratase (TARTD), EC 4.2.1.32
   L-tartrate => H2O + Oxaloacetate  (cytosol)
   Genes: WP_089398746.1 and WP_089398747.1

73. Taurine dioxygenase (TAUDO), EC 1.14.11.17
   2-Oxoglutarate + O2 + Taurine => Aminoacetaldehyde + CO2 + H+ + Sulfite + Succinate  (cytosol)
   Genes: WP_089399704.1 or WP_089401750.1

74. Alpha,alpha-trehalase (periplasm) (TREHpp), EC 3.2.1.28
   H2O + Trehalose => 2 D-Glucose  (periplasm)

75. UDPglucose 4-epimerase (UDPG4E), EC 5.1.3.2
   UDPglucose <=> UDPgalactose  (cytosol)
   Genes: WP_089397466.1 or WP_089399391.1

76. L-xylulokinase (XYLK2), EC 2.7.1.53
   ATP + L-Xylulose => ADP + H+ + L-Xylulose 5-phosphate  (cytosol)

77. L-xylulose 5-phosphate 3-epimerase (X5PL3E), EC 5.1.3.22
   L-Xylulose 5-phosphate => L-Ribulose 5-phosphate  (cytosol)

78. L-ribulose-phosphate 4-epimerase (RBP4E), EC 5.1.3.4
   L-Ribulose 5-phosphate <=> D-Xylulose 5-phosphate  (cytosol)
   Genes: WP_089400086.1

79. Amylomaltase (maltotriose) (AMALT1), EC 2.4.1.25
   Maltose + Maltotriose => D-Glucose + Maltotetraose  (cytosol)
   Genes: WP_089398762.1

80. Amylomaltase (maltotetraose) (AMALT2), EC 2.4.1.25
   Maltose + Maltotetraose => D-Glucose + Maltopentaose  (cytosol)
   Genes: WP_089398762.1

81. Amylomaltase (maltopentaose) (AMALT3), EC 2.4.1.25
   Maltose + Maltopentaose => D-Glucose + Maltohexaose  (cytosol)
   Genes: WP_089398762.1

82. Amylomaltase (maltohexaose) (AMALT4), EC 2.4.1.25
   Maltose + Maltohexaose => D-Glucose + Maltoheptaose  (cytosol)
   Genes: WP_089398762.1

83. Maltodextrin glucosidase (maltoheptaose) (MLTG5), EC 3.2.1.20
   H2O + Maltoheptaose => D-Glucose + Maltohexaose  (cytosol)
   Genes: WP_089398767.1

84. Maltodextrin glucosidase (maltohexaose) (MLTG4), EC 3.2.1.20
   H2O + Maltohexaose => D-Glucose + Maltopentaose  (cytosol)
   Genes: WP_089398767.1

85. Maltodextrin glucosidase (maltopentaose) (MLTG3), EC 3.2.1.74
   H2O + Maltopentaose => D-Glucose + Maltotetraose  (cytosol)
   Genes: WP_089398767.1

86. Maltodextrin glucosidase (maltotetraose) (MLTG2)
   H2O + Maltotetraose => D-Glucose + Maltotriose  (cytosol)
   Genes: WP_089398767.1

87. Maltodextrin glucosidase (maltotriose) (MLTG1), EC 3.2.1.20
   H2O + Maltotriose => D-Glucose + Maltose  (cytosol)
   Genes: WP_089398767.1

88. Maltose trehalose isomerase (MTI), EC 5.4.99.16
   Trehalose <=> Maltose  (cytosol)
   Genes: WP_089398859.1

89. Maltooligosyltrehalose synthase (maltotetraose) (MOTS1)
   Maltotetraose => Maltosyltrehalose  (cytosol)
   Genes: WP_089398761.1

90. Maltooligosyltrehalose trehalohydrolase (maltosyltrehalose) (MOTH1)
   H2O + Maltosyltrehalose => Maltose + Trehalose  (cytosol)
   Genes: WP_089398763.1

91. Maltodextrin phosphorylase (maltohexaose) (MLTP2), EC 2.4.1.1
   Maltohexaose + Phosphate <=> D-Glucose 1-phosphate + Maltopentaose  (cytosol)

92. Maltodextrin phosphorylase (maltoheptaose) (MLTP3), EC 2.4.1.1
   Maltoheptaose + Phosphate <=> D-Glucose 1-phosphate + Maltohexaose  (cytosol)

93. Maltooligosyltrehalose synthase (maltohexaose) (MOTS3)
   Maltohexaose => Maltotetraosyltrehalose  (cytosol)
   Genes: WP_089398761.1

94. Maltooligosyltrehalose trehalohydrolase (maltotetraosyltrehalose) (MOTH3)
   H2O + Maltotetraosyltrehalose => Maltotetraose + Trehalose  (cytosol)
   Genes: WP_089398763.1

95. Maltooligosyltrehalose synthase (maltopentaose) (MOTS2)
   Maltopentaose => Maltotriosyltrehalose  (cytosol)
   Genes: WP_089398761.1

96. Maltooligosyltrehalose trehalohydrolase (maltotriosyltrehalose) (MOTH2)
   H2O + Maltotriosyltrehalose => Maltotriose + Trehalose  (cytosol)
   Genes: WP_089398763.1

97. Maltooligosyltrehalose synthase (maltoheptaose) (MOTS4)
   Maltoheptaose => Maltopentaosyltrehalose  (cytosol)
   Genes: WP_089398761.1

98. Maltooligosyltrehalose trehalohydrolase (maltopentaosyltrehalose) (MOTH4)
   H2O + Maltopentaosyltrehalose => Maltopentaose + Trehalose  (cytosol)
   Genes: WP_089398763.1

99. Formyl-CoA Transferase (FORCT), EC 2.8.3.16
   Formyl-CoA + Oxalate <=> Formate + Oxalyl-CoA  (cytosol)
   Genes: WP_089401755.1

100. Oxalyl-CoA decarboxylase (OXCDC), EC 4.1.1.8
   H+ + Oxalyl-CoA => CO2 + Formyl-CoA  (cytosol)